Target: Zng1
Organism: Mus musculus (translated from human by orthology)
Identifier: Q8VEH6
Protein name: Zinc-regulated GTPase metalloprotein activator 1

Regulation collected from pathway and interaction resources:
- Ar (Androgen receptor) regulates transcription of Zng1 [HTRIdb; PMID 20610535]
- E2f4 (Transcription factor E2F4) regulates transcription of Zng1 [HTRIdb; PMID 17531812]
- Foxp3 (Forkhead box protein P3) regulates transcription of Zng1 [HTRIdb; PMID 20554955]
- Binding partners, no direction known: Echs1 [HPRD, SPIKE; PMID 16169070]; Metap1 [HINT, SPIKE; PMID 17353931, 33961781, 17145710]; Ube2e1 [HPRD, SPIKE; PMID 16169070, 17145710]